# Pyruvate metabolism - Piscibacter tructae 9N8
KEGG pathway ptra00620
Organism: Piscibacter tructae 9N8
Projected from a reference pathway through KEGG orthologs, so not all of it need apply to this organism.
Only part of this genome's gene assignments is listed here.
Class: Metabolism > Carbohydrate metabolism

## Reactions
  Acetyl-CoA <=> Acetyl phosphate. Acetyl-CoA + Orthophosphate <=> CoA + Acetyl phosphate (R00230, EC 2.3.1.8). Catalysed by putative phosphotransacetylase: F9N8_06990.
  Phosphoenolpyruvate => Pyruvate. ATP + Pyruvate <=> ADP + Phosphoenolpyruvate (R00200, EC 2.7.1.40). Catalysed by pyruvate kinase: pykF (F9N8_00210).
  Phosphoenolpyruvate => Pyruvate. Nucleoside triphosphate + Pyruvate <=> NDP + Phosphoenolpyruvate (R02320, EC 2.7.1.40). Catalysed by pyruvate kinase: pykF.
